Polypeptide chain elongation in Sphingomonas edaphi

Class: Protein biosynthesis. Proteins placed by automatic annotation (unreviewed entries).

Other members. Genes: efp (D3M59_01850, A0A418Q1F9)
